plastoquinol-9 biosynthesis I

Organism: Oryza nivara
Source: OnivaraCyc enzyme list, placed on PMN pathways by enzyme name (computationally predicted pathway/genome database)

Identifier: PWY-1581
Synonyms: plastoquinone biosynthesis I; plastoquinone-9 biosynthesis I; plastoquinol biosynthesis I
Pathway class: Plastoquinol Biosynthesis
Part of: superpathway of plastoquinol biosynthesis
Evidence in the reference record: computational, experimental
References: PMID 11959123, 20400515

Summary (from the reference record of this pathway):
Plastoquinone, like ubiquinone, is a benzoquinone electron carrier. Plastoquinone is a member of the photosynthetic electron transport chain and is also a cofactor involved in the desaturation of phytoene in the synthesis of carotenoid, a photosynthetic pigment. It is found in higher plants, cyanobacteria and red, brown and green algae. Plastoquinone was isolated originally in in 1946 from alfalfa, but was not identified at the time. It was rediscovered in 1959 and its structure described in the same year (see [PMID 7022156]). The pathway for the biosynthesis of plastoquinone in plants starts with 3-(4-hydroxyphenyl)pyruvate, which is converted to homogentisate. homogentisate is a branching point in the formation of plastoquinones and tocopherols. The committed step in plastoquinone biosynthesis is condensation of homogentisate and all-trans-nonaprenyl diphosphate, which is catalyzed by homogentisate solanyltransferase. A different enzyme (homogentisate phytyltransferase) catalyzes the condensation of homogentisate with phytyl diphosphate, the committed step for biosynthesis of tocopherols (see vitamin E biosynthesis (tocopherols)). There is some indication that the pathway for plastoquinone biosynthesis in cyanobacteria may be different than that of plants. Inactivation of the cyanobacterial MONOMER-13901, which catalyzes the conversion of 3-(4-hydroxyphenyl)pyruvate to homogentisate, while abolishing tocopherol biosynthesis, had no effect on the synthesis of plastoquinone [PMID 12123828]. This finding suggests that plastoquinone may be synthesized in cyanobacteria by a different pathway. However, such an alternative pathway has not been described.

Reaction steps:
1. 3-(4-hydroxyphenyl)pyruvate + dioxygen => CO2 + homogentisate (EC 1.13.11.27; 4-HYDROXYPHENYLPYRUVATE-DIOXYGENASE-RXN)
   enzyme: 4-hydroxyphenylpyruvate dioxygenase, encoded by ONIVA02G05420
2. all-trans-nonaprenyl diphosphate + homogentisate + H+ => 2-methyl-6-all-trans-nonaprenyl-1,4-benzoquinol + CO2 + diphosphate (EC 2.5.1.117; RXN-2761)
   enzyme: homogentisate solanyltransferase, encoded by ONIVA02G26220, ONIVA05G30200, ONIVA12G04450, ONIVA07G18050
3. S-adenosyl-L-methionine + 2-methyl-6-all-trans-nonaprenyl-1,4-benzoquinol => plastoquinol-9 + S-adenosyl-L-homocysteine + H+ (EC 2.1.1.295; RXN-2762)
   enzyme: 2-methyl-6-solanyl-1,4-benzoquinone methyltransferase, encoded by ONIVA12G17780, ONIVA08G15300, ONIVA07G03790

Genes (8): ONIVA02G05420, ONIVA02G26220, ONIVA05G30200, ONIVA12G04450, ONIVA07G18050, ONIVA12G17780, ONIVA08G15300, ONIVA07G03790
